A KEGG organism pathway
Organism: Azotobacter vinelandii DJ (Prokaryotes > Bacteria > other Gammaproteobacteria > Azotobacter)
Projected from a reference pathway through KEGG orthologs, so not all of it need apply to this organism.

## Reaction sequence 1 (genes listed for only part of it)
1. L-Lysine => 5-Aminopentanamide. Reaction R00449. No gene is listed for this step.
2. 5-Aminopentanamide => 5-Aminopentanoate. Reaction R02273. No gene is listed for this step.
3. 5-Aminopentanoate <=> 5-Oxopentanoate. 5-Aminopentanoate + 2-Oxoglutarate <=> 5-Oxopentanoate + L-Glutamate (R02274, EC 2.6.1.48). Catalysed by 5-aminovalerate/4-aminobutyrate aminotransferase: gabT (Avin_46670).
4. 5-Oxopentanoate <=> Glutarate. 5-Oxopentanoate + NAD+ + H2O <=> Glutarate + NADH + H+ (R02401, EC 1.2.1.20). Catalysed by succinate-semialdehyde dehydrogenase / glutarate-semialdehyde dehydrogenase: Avin_32220, Avin_49080.
5. Glutarate + 2-Oxoglutarate => (S)-2-Hydroxyglutarate + Succinate. Reaction R12216. No gene is listed for this step.
6. (S)-2-Hydroxyglutarate => 2-Oxoglutarate. (S)-2-Hydroxyglutarate + Quinone <=> 2-Oxoglutarate + Hydroquinone (R12217, EC 1.1.5.13). Catalysed by (S)-2-hydroxyglutarate dehydrogenase: Avin_26830.
7. From the product of step 4: Glutarate => Glutaryl-CoA. Glutarate + Succinyl-CoA <=> Glutaryl-CoA + Succinate (R13035, EC 2.8.3.-). Catalysed by glutaryl-CoA transferase: Avin_24920.
8. Glutaryl-CoA => Crotonoyl-CoA. Glutaryl-CoA + Electron-transferring flavoprotein <=> Crotonoyl-CoA + Reduced electron-transferring flavoprotein + CO2 (R02488, EC 1.3.8.6). Catalysed by glutaryl-CoA dehydrogenase: Avin_24930.
9. Crotonoyl-CoA => (S)-3-Hydroxybutanoyl-CoA. (S)-3-Hydroxybutanoyl-CoA <=> Crotonoyl-CoA + H2O (R03026, EC 4.2.1.17). Catalysed by enoyl-CoA hydratase: Avin_10710; 3-hydroxyacyl-CoA dehydrogenase / enoyl-CoA hydratase / 3-hydroxybutyryl-CoA epimerase / enoyl-CoA isomerase: fadB1 (Avin_14440).
10. (S)-3-Hydroxybutanoyl-CoA <=> Acetoacetyl-CoA. (S)-3-Hydroxybutanoyl-CoA + NAD+ <=> Acetoacetyl-CoA + NADH + H+ (R01975, EC 1.1.1.35). Catalysed by 3-hydroxyacyl-CoA dehydrogenase / enoyl-CoA hydratase / 3-hydroxybutyryl-CoA epimerase / enoyl-CoA isomerase: fadB1.
11. Acetoacetyl-CoA => Acetyl-CoA. 2 Acetyl-CoA <=> CoA + Acetoacetyl-CoA (R00238, EC 2.3.1.9). Catalysed by acetyl-CoA C-acetyltransferase: aat1 (Avin_14260), Avin_07370, Avin_17360, Avin_22240, Avin_16380, phbA (Avin_23640).

## Further reactions
* [Dihydrolipoyllysine-residue succinyltransferase] S-glutaryldihydrolipoyllysine => Glutaryl-CoA. Glutaryl-CoA + Enzyme N6-(dihydrolipoyl)lysine <=> CoA + [Dihydrolipoyllysine-residue succinyltransferase] S-glutaryldihydrolipoyllysine (R02571, EC 2.3.1.61). Catalysed by 2-oxoglutarate dehydrogenase E2 component (dihydrolipoamide succinyltransferase): sucB (Avin_29760).
* Enzyme N6-(dihydrolipoyl)lysine => Enzyme N6-(lipoyl)lysine. Enzyme N6-(dihydrolipoyl)lysine + NAD+ <=> Enzyme N6-(lipoyl)lysine + NADH + H+ (R07618, EC 1.8.1.4). Catalysed by dihydrolipoyl dehydrogenase: lpdA (Avin_29750).

## Compounds on the reference map, across all species
Acetyl-CoA; 2-Oxoglutarate; Glycine; Succinate; L-Lysine; Thiamin diphosphate; Butanoyl-CoA; Acetoacetate; 2-Oxoadipate; Acetoacetyl-CoA; L-Pipecolate; 5-Aminopentanoate; N6-(L-1,3-Dicarboxypropyl)-L-lysine; (S)-2,3,4,5-Tetrahydropyridine-2-carboxylate; Carnitine; Glutarate; Glutaryl-CoA; D-Lysine; Crotonoyl-CoA; L-2-Aminoadipate; 5-Aminopentanamide; (R)-2-Hydroxyglutarate; (3S)-3,6-Diaminohexanoate; (S)-3-Hydroxybutanoyl-CoA; 4-Trimethylammoniobutanal; 4-Trimethylammoniobutanoate; (3S,5S)-3,5-Diaminohexanoate; Procollagen 5-hydroxy-L-lysine; (3S)-3-Hydroxy-N6,N6,N6-trimethyl-L-lysine; Cadaverine; Protein lysine; N6-Acetyl-L-lysine; 5-Acetamidopentanoate; (S)-2-Hydroxyglutarate; 6-Amino-2-oxohexanoate; 5-Oxopentanoate; 5-Phosphooxy-L-lysine; (S)-5-Amino-3-oxohexanoic acid; N6,N6,N6-Trimethyl-L-lysine; D-Lysopine; L-2-Aminoadipate 6-semialdehyde; Delta1-Piperideine-2-carboxylate; 5-(D-Galactosyloxy)-L-lysine-procollagen; (2R,5S)-2,5-Diaminohexanoate; L-3-Aminobutyryl-CoA; Protein N6-methyl-L-lysine; Protein N6,N6-dimethyl-L-lysine; Protein N6,N6,N6-trimethyl-L-lysine; 6-Acetamido-2-oxohexanoate; 2-Amino-5-oxohexanoate; [Dihydrolipoyllysine-residue succinyltransferase] S-glutaryldihydrolipoyllysine; 5-Aminopentanal; Enzyme N6-(lipoyl)lysine; Enzyme N6-(dihydrolipoyl)lysine; L-Hydroxylysine; 4-Carboxy-1-hydroxybutyryl-ThPP

The pathway described above: Lysine degradation - Azotobacter vinelandii DJ
KEGG pathway avn00310
Class: Metabolism > Amino acid metabolism

## Related pathways
* Citrate cycle (TCA cycle); Lysine biosynthesis; Biotin metabolism
